L-threonine biosynthesis in Oceanomicrobium pacificus

Class: Amino-acid biosynthesis. Proteins placed by automatic annotation (unreviewed entries).

Sub-pathway: L-threonine from L-aspartate
Step 1 of 5: aspartate kinase (EC 2.7.2.4). Genes: GSH16_15550 (A0A6B0TYU4)
  L-aspartate + ATP = 4-phospho-L-aspartate + ADP [RHEA:23776]
Step 2 of 5: aspartate-semialdehyde dehydrogenase (EC 1.2.1.11). Genes: asd (GSH16_03960, A0A6B0U0C6)
  L-aspartate 4-semialdehyde + phosphate + NADP(+) = 4-phospho-L-aspartate + NADPH + H(+) [RHEA:24284]
Step 5 of 5: threonine synthase (EC 4.2.3.1). Genes: GSH16_15500 (A0A6B0TYT7)
  O-phospho-L-homoserine + H2O = L-threonine + phosphate [RHEA:10840]

Not placed at a step:
Other members. Genes: GSH16_07865 (A0A6B0U306)
